LPS core biosynthesis in Cellvibrio mixtus

Class: Bacterial outer membrane biogenesis. Proteins placed by automatic annotation (unreviewed entries).

Member: D-glycero-beta-D-manno-heptose-7-phosphate kinase (EC 2.7.1.167); D-glycero-beta-D-manno-heptose 1-phosphate adenylyltransferase (EC 2.7.7.70). Genes: hldE (CBP51_13185, A0A266QDA4)
  D-glycero-beta-D-manno-heptose 7-phosphate + ATP = D-glycero-beta-D-manno-heptose 1,7-bisphosphate + ADP + H(+) [RHEA:27473]
  D-glycero-beta-D-manno-heptose 1-phosphate + ATP + H(+) = ADP-D-glycero-beta-D-manno-heptose + diphosphate [RHEA:27465]
Member: lipid IVA 3-deoxy-D-manno-octulosonic acid transferase (EC 2.4.99.12). Genes: CBP51_14375 (A0A266Q3F4)
  lipid IVA (E. coli) + CMP-3-deoxy-beta-D-manno-octulosonate = alpha-Kdo-(2->6)-lipid IVA (E. coli) + CMP + H(+) [RHEA:28066]
